# Amino acid metabolism > degradation > aromatic amino acid

Organism: Capsicum annuum
Source: MapMan bin assignment (PLAZA 5.0)

Amino acid metabolism > degradation > aromatic amino acid > aromatic-amino-acid aminotransferase (1):
CAN.G438.43

Amino acid metabolism > degradation > aromatic amino acid > aromatic amino acid decarboxylase (5):
CAN.G1141.5, CAN.G637.70, CAN.G852.6, CAN.G1141.4, CAN.G1622.2

Amino acid metabolism > degradation > aromatic amino acid > tyrosine (18):
CAN.G1379.24 CAN.G1330.45 CAN.G1263.14 CAN.G739.4 CAN.G947.22 CAN.G1110.2 CAN.G1104.3 CAN.G209.18 CAN.G1104.4 CAN.G782.29 CAN.G1379.25 CAN.G388.16 CAN.G209.17 CAN.G1186.29 CAN.G1119.18 CAN.G209.21 CAN.G1104.2 CAN.G1330.46

Identifier: 4.2.8
Parent bin: Amino acid metabolism > degradation
Child terms with annotated genes: Amino acid metabolism > degradation > aromatic amino acid > aromatic-amino-acid aminotransferase (1); Amino acid metabolism > degradation > aromatic amino acid > aromatic amino acid decarboxylase (5); Amino acid metabolism > degradation > aromatic amino acid > tyrosine (18)
